Organism: Rhizophagus irregularis DAOM 181602=DAOM 197198. Proteins placed by automatic annotation (unreviewed entries).

Sub-pathway: S-adenosylmethioninamine from S-adenosyl-L-methionine
Step 1 of 1: adenosylmethionine decarboxylase (EC 4.1.1.50). Genes: GLOIN_2v1596625 (U9URA4)
  S-adenosyl-L-methionine + H(+) = S-adenosyl 3-(methylsulfanyl)propylamine + CO2 [RHEA:15981]

Pathway: S-adenosylmethioninamine biosynthesis (amine and polyamine biosynthesis) in Rhizophagus irregularis DAOM 181602=DAOM 197198.
